A KEGG organism pathway
Organism: Pterocles gutturalis (yellow-throated sandgrouse) (Eukaryotes > Animals > Birds > other Neoaves)
Projected from a reference pathway through KEGG orthologs, so not all of it need apply to this organism.

Reaction sequence 1
1) sn-Glycerol 3-phosphate => 1-Acyl-sn-glycerol 3-phosphate. sn-Glycerol 3-phosphate + Acyl-CoA <=> 1-Acyl-sn-glycerol 3-phosphate + CoA (R00851, EC 2.3.1.15). Catalysed by glycerol-3-phosphate O-acyltransferase 1/2: GPAM (104468859); glycerol-3-phosphate O-acyltransferase 3/4: 104460533, GPAT3 (104462533), GPAT4 (104468690).
2) 1-Acyl-sn-glycerol 3-phosphate => Phosphatidate. Phosphatidate + CoA <=> 1-Acyl-sn-glycerol 3-phosphate + Acyl-CoA (R02241, EC 2.3.1.51). Catalysed by lysophosphatidate acyltransferase: AGPAT2 (104461126), AGPAT1 (104471617); lysocardiolipin and lysophospholipid acyltransferase: LCLAT1 (104464212); lysophospholipid acyltransferase 1/2: MBOAT2 (104466153); lysophosphatidic acid acyltransferase / lysophosphatidylinositol acyltransferase: AGPAT3 (104459370), 104469860.
3) Phosphatidate => 1,2-Diacyl-sn-glycerol. Phosphatidate + H2O <=> 1,2-Diacyl-sn-glycerol + Orthophosphate (R02239, EC 3.1.3.4). Catalysed by phospholipid phosphatase: 104465902, PLPP3 (104469169); phosphatidate phosphatase LPIN: LPIN2 (104458677), LPIN1 (104460849); diacylglycerol diphosphate phosphatase / phosphatidate phosphatase: PLPP5 (104463093), PLPP4 (104468999).
4) 1,2-Diacyl-sn-glycerol => Triacylglycerol. Triacylglycerol + CoA <=> 1,2-Diacyl-sn-glycerol + Acyl-CoA (R02251, EC 2.3.1.20). Catalysed by diacylglycerol O-acyltransferase 2: DGAT2 (104467335).

Reaction sequence 2
1) Triacylglycerol => 1,2-Diacyl-sn-glycerol. Triacylglycerol + H2O <=> 1,2-Diacyl-sn-glycerol + Fatty acid (R02250, EC 3.1.1.3). Catalysed by bile salt-stimulated lipase: CEL (104465491); pancreatic triacylglycerol lipase: 104460330; pancreatic lipase-related protein 3: 104460552, 104470958; patatin-like phospholipase domain-containing protein 2: PNPLA2 (104459071), 104462038; hepatic triacylglycerol lipase: LIPC (104461813); endothelial lipase: LIPG (104459196).
2) 1,2-Diacyl-sn-glycerol => 1-Acylglycerol. 1,2-Diacyl-sn-glycerol + H2O <=> 1-Acylglycerol + Fatty acid (R02687, EC 3.1.1.3). Catalysed by bile salt-stimulated lipase: CEL; pancreatic triacylglycerol lipase: 104460330; pancreatic lipase-related protein 3: 104460552, 104470958; patatin-like phospholipase domain-containing protein 2: PNPLA2, 104462038; hepatic triacylglycerol lipase: LIPC; endothelial lipase: LIPG.
3) 1-Acylglycerol => Glycerol. 1-Acylglycerol + H2O <=> Glycerol + Fatty acid (R01351, EC 3.1.1.23). Catalysed by acylglycerol lipase: MGLL (104469396).

Further reactions
Glycerol => sn-Glycerol 3-phosphate. ATP + Glycerol <=> ADP + sn-Glycerol 3-phosphate (R00847, EC 2.7.1.30). Catalysed by glycerol kinase: GK (104462455).
1-Acylglycerol => 1-Acyl-sn-glycerol 3-phosphate. ATP + 1-Acylglycerol <=> ADP + 1-Acyl-sn-glycerol 3-phosphate (R02757, EC 2.7.1.94). Catalysed by acylglycerol kinase: AGK (104458429).
1-Acylglycerol => 1,2-Diacyl-sn-glycerol. Acyl-CoA + 1-Acylglycerol <=> CoA + 1,2-Diacyl-sn-glycerol (R03755, EC 2.3.1.22). Catalysed by 2-acylglycerol O-acyltransferase 2: MOGAT2 (104458687); 2-acylglycerol O-acyltransferase 1: MOGAT1 (104465258); DGAT1/2-independent enzyme synthesizing storage lipids: TMEM68 (104459254), 104467852.
1,2-Diacyl-sn-glycerol => Phosphatidate. ATP + 1,2-Diacyl-sn-glycerol <=> ADP + Phosphatidate (R02240, EC 2.7.1.107). Catalysed by diacylglycerol kinase (ATP): DGKZ (104458175), 104464653, DGKE (104467687), DGKQ (104468740), DGKB (104471950).
Digalactosyl-diacylglycerol => 1,2-Diacyl-3-beta-D-galactosyl-sn-glycerol. Digalactosyl-diacylglycerol + H2O <=> 1,2-Diacyl-3-beta-D-galactosyl-sn-glycerol + D-Galactose (R04470, EC 3.2.1.22). Catalysed by alpha-galactosidase: GLA (104462441).
Triacylglycerol => Fatty acid + 1,2-Diacyl-sn-glycerol. Glycerol + Fatty acid <=> Triacylglycerol (R01350, EC 3.1.1.34). Catalysed by lipoprotein lipase: LPL (104461649).
1-Acylglycerol => 1,2-Diacyl-sn-glycerol. 2,3-Dehydroacyl-CoA + 1-Acylglycerol <=> CoA + 1,2-Diacyl-sn-glycerol (R03756, EC 2.3.1.22). Catalysed by 2-acylglycerol O-acyltransferase 2: MOGAT2; 2-acylglycerol O-acyltransferase 1: MOGAT1; DGAT1/2-independent enzyme synthesizing storage lipids: TMEM68, 104467852.
Glycerol <=> D-Glyceraldehyde. Glycerol + NAD+ <=> D-Glyceraldehyde + NADH + H+ (R01036, EC 1.1.1.21). Catalysed by aldehyde reductase: 104457700, 104460911, 104464432, 104469779.
D-Glyceraldehyde <=> D-Glycerate. D-Glyceraldehyde + NAD+ + H2O <=> D-Glycerate + NADH + H+ (R01752, EC 1.2.1.3). Catalysed by aldehyde dehydrogenase (NAD+): 104458026, ALDH2 (104458837); aldehyde dehydrogenase family 9 member A1: ALDH9A1 (104470352); aldehyde dehydrogenase family 7 member A1: ALDH7A1 (104472455).
D-Glycerate => 2-Phospho-D-glycerate. D-Glycerate + ATP <=> 2-Phospho-D-glycerate + ADP (R08572, EC 2.7.1.165). Catalysed by glycerate 2-kinase: GLYCTK (104465137).
Glycerol <=> D-Glyceraldehyde. Glycerol + NADP+ <=> D-Glyceraldehyde + NADPH + H+ (R01041, EC 1.1.1.2, 1.1.1.21). Catalysed by alcohol dehydrogenase (NADP+): AKR1A1 (104458979); aldehyde reductase: 104457700, 104460911, 104464432, 104469779.

Name of this pathway: Glycerolipid metabolism - Pterocles gutturalis (yellow-throated sandgrouse)
KEGG pathway pguu00561
Class: Metabolism > Lipid metabolism

Modules complete in this genome
Acylglycerol degradation (M00098)
Triacylglycerol biosynthesis (M00089)
